L-histidine biosynthesis in [Clostridium] clostridioforme 90A6

Class: Amino-acid biosynthesis. Proteins placed by automatic annotation (unreviewed entries).

Sub-pathway: L-histidine from 5-phospho-alpha-D-ribose 1-diphosphate
Step 1 of 9: ATP phosphoribosyltransferase (EC 2.4.2.17). Genes: hisG (HMPREF1083_00405, R0BW53)
  1-(5-phospho-beta-D-ribosyl)-ATP + diphosphate = 5-phospho-alpha-D-ribose 1-diphosphate + ATP [RHEA:18473]
Step 3 of 9: phosphoribosyl-AMP cyclohydrolase (EC 3.5.4.19); phosphoribosyl-ATP diphosphatase (EC 3.6.1.31). Genes: hisI (HMPREF1083_00400, R0BW48)
  1-(5-phospho-beta-D-ribosyl)-5'-AMP + H2O = 1-(5-phospho-beta-D-ribosyl)-5-[(5-phospho-beta-D-ribosylamino)methylideneamino]imidazole-4-carboxamide [RHEA:20049]
  1-(5-phospho-beta-D-ribosyl)-ATP + H2O = 1-(5-phospho-beta-D-ribosyl)-5'-AMP + diphosphate + H(+) [RHEA:22828]
Step 4 of 9: 1-(5-phosphoribosyl)-5-[(5-phosphoribosylamino)methylideneamino]imidazole-4-carboxamide isomerase (EC 5.3.1.16). Genes: hisA (HMPREF1083_00401, R0BVK5)
  1-(5-phospho-beta-D-ribosyl)-5-[(5-phospho-beta-D-ribosylamino)methylideneamino]imidazole-4-carboxamide = 5-[(5-phospho-1-deoxy-D-ribulos-1-ylimino)methylamino]-1-(5-phospho-beta-D-ribosyl)imidazole-4-carboxamide [RHEA:15469]
Step 5 of 9: imidazole glycerol-phosphate synthase (EC 4.3.2.10). Genes: hisF (HMPREF1083_04456, R0B5I4)
  5-[(5-phospho-1-deoxy-D-ribulos-1-ylimino)methylamino]-1-(5-phospho-beta-D-ribosyl)imidazole-4-carboxamide + L-glutamine = D-erythro-1-(imidazol-4-yl)glycerol 3-phosphate + 5-amino-1-(5-phospho-beta-D-ribosyl)imidazole-4-carboxamide + L-glutamate + H(+) [RHEA:24793]
Step 5 of 9: imidazole glycerol-phosphate synthase (EC 4.3.2.10); glutaminase (EC 3.5.1.2). Genes: hisH (HMPREF1083_04455, R0B5T3)
  5-[(5-phospho-1-deoxy-D-ribulos-1-ylimino)methylamino]-1-(5-phospho-beta-D-ribosyl)imidazole-4-carboxamide + L-glutamine = D-erythro-1-(imidazol-4-yl)glycerol 3-phosphate + 5-amino-1-(5-phospho-beta-D-ribosyl)imidazole-4-carboxamide + L-glutamate + H(+) [RHEA:24793]
  L-glutamine + H2O = L-glutamate + NH4(+) [RHEA:15889]
Step 6 of 9: imidazoleglycerol-phosphate dehydratase (EC 4.2.1.19). Genes: hisB (HMPREF1083_00403, R0D5D7)
  D-erythro-1-(imidazol-4-yl)glycerol 3-phosphate = 3-(imidazol-4-yl)-2-oxopropyl phosphate + H2O [RHEA:11040]
Step 7 of 9: histidinol-phosphate transaminase (EC 2.6.1.9). Genes: hisC (HMPREF1083_00769, R0D1M5)
  L-histidinol phosphate + 2-oxoglutarate = 3-(imidazol-4-yl)-2-oxopropyl phosphate + L-glutamate [RHEA:23744]
Step 8 of 9: histidinol-phosphatase (EC 3.1.3.15). Genes: HMPREF1083_04788 (R0CRD5), HMPREF1083_01572 (R0D7B8)
  L-histidinol phosphate + H2O = L-histidinol + phosphate [RHEA:14465]
Step 9 of 9: histidinol dehydrogenase (EC 1.1.1.23). Genes: hisD (HMPREF1083_00404, R0DFY6)
  L-histidinol + 2 NAD(+) + H2O = L-histidine + 2 NADH + 3 H(+) [RHEA:20641]

Not placed at a step:
Other members. Genes: hisZ (HMPREF1083_00406, R0BVL1)
